# Oxidative phosphorylation - Trueperella bialowiezensis
KEGG pathway tbw00190
Organism: Trueperella bialowiezensis (Prokaryotes > Bacteria > Actinomycetota > Trueperella)
The steps and any description are KEGG's general ones. This genome's genes are matched to them by orthology.
Class: Metabolism > Energy metabolism

Reactions:
Succinate + Quinone => Fumarate + Hydroquinone. Quinone + Succinate <=> Hydroquinone + Fumarate (R02164, EC 1.3.5.1). Catalysed by succinate dehydrogenase flavoprotein subunit: frdA_1 (NCTC13354_00494), frdA_2 (NCTC13354_01535); succinate dehydrogenase iron-sulfur subunit: frdB_1 (NCTC13354_00493), frdB_2 (NCTC13354_01536); succinate dehydrogenase cytochrome b subunit: NCTC13354_00495, NCTC13354_01534.
Ubiquinone + NADH + H+ => Ubiquinol + NAD+. Ubiquinone + NADH + H+ + 4 H+ <=> Ubiquinol + NAD+ + 4 H+ (R11945, EC 7.1.1.2). Catalysed by NADH-quinone oxidoreductase subunit A: ndhC (NCTC13354_01419); NADH-quinone oxidoreductase subunit B: nqo6 (NCTC13354_01420); NADH-quinone oxidoreductase subunit C: nuoC (NCTC13354_01421); NADH-quinone oxidoreductase subunit D: nqo4 (NCTC13354_01422); NADH-quinone oxidoreductase subunit E: nuoE (NCTC13354_01423); NADH-quinone oxidoreductase subunit F: nuoF (NCTC13354_01424); NADH-quinone oxidoreductase subunit G: nqo3 (NCTC13354_01425); NADH-quinone oxidoreductase subunit H: nuoH (NCTC13354_01426); NADH-quinone oxidoreductase subunit I: nqo9 (NCTC13354_01427); NADH-quinone oxidoreductase subunit J: nuoJ (NCTC13354_01428); NADH-quinone oxidoreductase subunit K: nuoK (NCTC13354_01429); NADH-quinone oxidoreductase subunit L: nuoL (NCTC13354_01430); NADH-quinone oxidoreductase subunit M: ndhD1 (NCTC13354_01431); NADH-quinone oxidoreductase subunit N: nuoN (NCTC13354_01432).

Other genes on the map:
ndh (NCTC13354_01358): NADH dehydrogenase [K03885; EC 1.6.5.9]
appC (NCTC13354_01775): Cytochrome bd-II oxidase subunit 1 [K00425; EC 7.1.1.7]
cydB (NCTC13354_01774): Cytochrome d ubiquinol oxidase subunit 2 [K00426; EC 7.1.1.7]
atpA (NCTC13354_01487): ATP synthase subunit alpha [K02111; EC 7.1.2.2, 7.2.2.1]
atpD (NCTC13354_01489): ATP synthase subunit beta [K02112; EC 7.1.2.2, 7.2.2.1]
atpG (NCTC13354_01488): F-ATPase gamma subunit [K02115]
atpH (NCTC13354_01486): F-type ATPase subunit delta [K02113]
atpC (NCTC13354_01490): F-ATPase epsilon subunit [K02114]
atpB (NCTC13354_01483): F-ATPase subunit 6 [K02108]
atpF (NCTC13354_01485): F-type ATPase subunit b [K02109]
atpE (NCTC13354_01484): Lipid-binding protein [K02110]
ppa (NCTC13354_01369): Inorganic pyrophosphatase [K01507; EC 3.6.1.1]
ppk (NCTC13354_01323): Polyphosphate kinase [K00937; EC 2.7.4.1]

Modules complete in this genome:
NADH:quinone oxidoreductase, prokaryotes (M00144)
F-type ATPase, prokaryotes and chloroplasts (M00157)
